EMBL GEMs Streptomyces yeochonensis CN732: Fructose and mannose metabolism
Organism: Streptomyces yeochonensis CN732
3 reactions and 5 genes.
The model file names no subsystems; reactions are grouped by the subsystem or pathway that their identifiers have in BiGG, VMH, KEGG or MetaCyc, so a group may be only a fragment of its pathway.

1. D Fructose 1 phosphate D glyceraldehyde 3 phosphate lyase, EC 4.1.2.13
   D-Fructose 1-phosphate <-> Dihydroxyacetone phosphate + D-Glyceraldehyde  (cytosol)
   Genes: WP_037908305.1 or WP_037912823.1

2. Mannose 1 phosphate guanylyltransferase, EC 2.7.7.13
   GTP + H+ + D-Mannose 1-phosphate -> GDP-D-mannose + Diphosphate  (cytosol)
   Genes: WP_037914943.1 or WP_078901306.1 or WP_078901459.1

3. L-rhamnose transport via proton symport
   H+ [extracellular space] + L-Rhamnose [extracellular space] -> H+ [cytosol] + L-Rhamnose [cytosol]

Genes: WP_037908305.1, WP_037912823.1, WP_037914943.1, WP_078901306.1, WP_078901459.1